Path2Models BMID000000142304: Cysteine and methionine metabolism
Organism: Thielavia terrestris (strain ATCC 38088 / NRRL 8126)
36 reactions and 27 genes.
The model assigns no subsystems; reactions are grouped by the KEGG pathway of their KEGG reaction, so a group may be only a fragment of its pathway. Arrows are two-way because the pipeline did not curate directions.

1. L-serine hydro-lyase (adding homocysteine; L-cystathionine-forming), EC 4.2.1.22
   H2O + L-cystathionine dizwitterion ⇌ homocysteine zwitterion + L-serine  (intracellular)
   Genes: THITE_2119065

2. L-cystathionine L-homocysteine-lyase (deaminating; pyruvate-forming), EC 4.4.1.8
   H2O + L-cystathionine dizwitterion ⇌ homocysteine zwitterion + NH4(+) + pyruvate  (intracellular)
   Genes: THITE_2115044

3. 5-Methyltetrahydropteroyltri-L-glutamate:L-homocysteine S-methyltransferase, EC 2.1.1.14
   homocysteine zwitterion + 5-methyltetrahydropteroyltri-L-glutamate(4-) ⇌ tetrahydropteroyltri-L-glutamate(4-) + L-methionine zwitterion  (intracellular)
   Genes: THITE_2118763

4. R07396, EC 2.6.1.2, 2.6.1.42, 2.6.1.5, 2.6.1.57, 2.6.1.6, 2.6.1.73
   4-methylthio-2-oxobutanoate + L-glutamate ⇌ 2-oxoglutarate + L-methionine zwitterion  (intracellular)
   Genes: THITE_2121569

5. L-cysteate:2-oxoglutarate aminotransferase, EC 2.6.1.1
   2-oxoglutarate + L-cysteate(1-) ⇌ 3-sulfonatopyruvate(2-) + L-glutamate  (intracellular)
   Genes: THITE_2097947 or THITE_2116099

6. 3-sulfino-L-alanine:2-oxoglutarate aminotransferase, EC 2.6.1.-, 2.6.1.1
   2-oxoglutarate + 3-sulfino-L-alanine ⇌ 3-sulfinyl-pyruvate + L-glutamate  (intracellular)
   Genes: THITE_2097947 or THITE_2116099

7. L-Cysteine:2-oxoglutarate aminotransferase, EC 2.6.1.1, 2.6.1.3
   2-oxoglutarate + L-cysteine zwitterion ⇌ 3-mercaptopyruvate + L-glutamate  (intracellular)
   Genes: THITE_2097947 or THITE_2116099

8. 3-Mercaptopyruvate:cyanide sulfurtransferase, EC 2.8.1.2
   pyruvate + trioxidosulfanidosulfate(1-) ⇌ 3-mercaptopyruvate + HSO(3)(-)  (intracellular)
   Genes: THITE_2031990

9. L-cysteine:2-oxoglutarate aminotransferase, EC 2.6.1.1
   2-oxoglutarate + L-cysteine zwitterion ⇌ 3-mercaptopyruvate + glutamate(1-)  (intracellular)
   Genes: THITE_2097947 or THITE_2116099

10. 3-Mercaptolactate:NAD+ oxidoreductase, EC 1.1.1.27
   H(+) + NADH(2-) + 3-mercaptopyruvate ⇌ NAD(+) + 3-Mercaptolactate  (intracellular)
   Genes: THITE_2051934

11. L-Homoserine:NAD+ oxidoreductase, EC 1.1.1.3
   H(+) + NADH(2-) + L-aspartate 4-semialdehyde ⇌ L-homoserine zwitterion + NAD(+)  (intracellular)
   Genes: THITE_2109840

12. L-homoserine:NADP+ oxidoreductase, EC 1.1.1.3
   H(+) + L-aspartate 4-semialdehyde + NADPH ⇌ L-homoserine zwitterion + NADP(+)  (intracellular)
   Genes: THITE_2109840

13. Acetyl-CoA:L-homoserine O-acetyltransferase, EC 2.3.1.31
   CoA + O-acetyl-L-homoserine zwitterion ⇌ acetyl-CoA(4-) + L-homoserine zwitterion  (intracellular)
   Genes: THITE_2122479 or THITE_37833

14. L-Aspartate-4-semialdehyde:NADP+ oxidoreductase (phosphorylating), EC 1.2.1.11
   H(+) + 4-phosphonato-L-aspartic acid(2-) + NADPH ⇌ L-aspartate 4-semialdehyde + NADP(+) + phosphate  (intracellular)
   Genes: THITE_2112880

15. L-methionine:oxidized-thioredoxin S-oxidoreductase, EC 1.8.4.13, 1.8.4.14, 1.8.4.5
   thioredoxin + L-methionine S-oxide ⇌ thioredoxin disulfide + H2O + L-methionine zwitterion  (intracellular)
   Genes: THITE_2106590

16. ATP:L-methionine S-adenosyltransferase, EC 2.5.1.6
   H2O + ATP + L-methionine zwitterion ⇌ diphosphate(3-) + S-adenosyl-L-methionine + phosphate  (intracellular)
   Genes: THITE_56460

17. S-adenosyl-L-methionine carboxy-lyase [(5-deoxy-5-adenosyl)(3-aminopropyl)methylsulfonium-forming], EC 4.1.1.50
   H(+) + S-adenosyl-L-methionine ⇌ CO(2) + S-adenosylmethioninaminium  (intracellular)
   Genes: THITE_2107903

18. S-adenosylmethioninamine:putrescine 3-aminopropyltransferase, EC 2.5.1.16
   H(+) + spermidine(3+) + 5'-S-methyl-5'-thioadenosine ⇌ putrescine + S-adenosylmethioninaminium  (intracellular)
   Genes: THITE_2108747

19. S-adenosylmethioninamine:spermidine 3-aminopropyltransferase, EC 2.5.1.16, 2.5.1.22
   H(+) + 5'-S-methyl-5'-thioadenosine + spermine(4+) ⇌ spermidine(3+) + S-adenosylmethioninaminium  (intracellular)
   Genes: THITE_2108747

20. S-Adenosyl-L-methionine:DNA (cytosine-5-)-methyltransferase, EC 2.1.1.37
   H(+) + a DNA 5-methylcytosine + S-adenosyl-L-homocysteine ⇌ DNA-Cytosines + S-adenosyl-L-methionine  (intracellular)
   Genes: THITE_36773

21. S-Adenosyl-L-methionine:L-homocysteine S-methyltransferase, EC 2.1.1.-, 2.1.1.10
   H(+) + S-adenosyl-L-homocysteine + L-methionine zwitterion ⇌ homocysteine zwitterion + S-adenosyl-L-methionine  (intracellular)
   Genes: THITE_2118763

22. S-Adenosyl-L-homocysteine hydrolase, EC 3.3.1.1
   S-adenosyl-L-homocysteine + H2O ⇌ homocysteine zwitterion + adenosine  (intracellular)
   Genes: THITE_2116112

23. 5-Methyltetrahydrofolate:L-homocysteine S-methyltransferase, EC 2.1.1.13, 2.1.1.14
   L-methionine zwitterion + (6S)-5,6,7,8-tetrahydrofolate ⇌ homocysteine zwitterion + 5-methyltetrahydrofolate(2-)  (intracellular)
   Genes: THITE_2118763

24. Trimethylaminoacetate:L-homosysteine S-methyltransferase, EC 2.1.1.5
   homocysteine zwitterion + betaine ⇌ N,N-dimethylglycine zwitterion + L-methionine zwitterion  (intracellular)
   Genes: THITE_2118763

25. L-Methionine:oxygen oxidoreductase (deaminating), EC 1.4.3.2
   H2O + dioxygen + L-methionine zwitterion ⇌ NH4(+) + hydrogen peroxide + 4-methylthio-2-oxobutanoate  (intracellular)
   Genes: THITE_2121569

26. 1,2-dihydroxy-5-(methylthio)pent-1-en-3-one:oxygen oxidoreductase (formate-forming), EC 1.13.11.54
   H(+) + 4-methylthio-2-oxobutanoate + formate ⇌ dioxygen + 1,2-dihydroxy-3-keto-5-methylthiopentene  (intracellular)
   Genes: THITE_2068692

27. 1,2-dihydroxy-5-(methylthio)pent-1-en-3-one:oxygen oxidoreductase (formate- and CO-forming), EC 1.13.11.53
   H(+) + dioxygen + 1,2-dihydroxy-3-keto-5-methylthiopentene ⇌ H(+) + 3-(methylthio)propionate + carbon monoxide(1+) + formate  (intracellular)
   Genes: THITE_2068692

28. 2-hydroxy-5-(methylthio)-3-oxopent-1-enyl phosphate phosphohydrolase, EC 3.1.3.77, 3.1.3.87
   H2O + 5-(methylsulfanyl)-2,3-dioxopentyl phosphate(2-) ⇌ H(+) + 1,2-dihydroxy-3-keto-5-methylthiopentene + phosphate  (intracellular)
   Genes: THITE_2155717

29. L-Cysteine:oxygen oxidoreductase, EC 1.13.11.20
   H(+) + 3-sulfino-L-alanine ⇌ dioxygen + L-cysteine zwitterion  (intracellular)
   Genes: THITE_2114893

30. O3-acetyl-L-serine:hydrogen-sulfide 2-amino-2-carboxyethyltransferase, EC 2.5.1.47, 2.5.1.49, 2.5.1.65, 4.2.99.8
   acetate + L-cysteine zwitterion ⇌ O-acetyl-L-serine zwitterion + hydrogen sulfide  (intracellular)
   Genes: THITE_2113638 or THITE_2119898

31. L-Cysteine hydrogen-sulfide-lyase (deaminating; pyruvate-forming), EC 4.1.99.1, 4.4.1.1, 4.4.1.8
   H2O + L-cysteine zwitterion ⇌ H(+) + NH4(+) + pyruvate + hydrogen sulfide  (intracellular)
   Genes: THITE_2115044

32. L-Cystine L-Cysteine-lyase (deaminating), EC 4.4.1.1, 4.4.1.8
   H2O + L-cystine zwitterion ⇌ NH4(+) + pyruvate + 3-disulfanyl-L-alanine zwitterion  (intracellular)
   Genes: THITE_2115044

33. ATP:L-aspartate 4-phosphotransferase, EC 2.7.2.4
   ATP + L-aspartate(1-) ⇌ 4-phosphonato-L-aspartic acid(2-) + ADP  (intracellular)
   Genes: THITE_2108279

34. S-methyl-5-thio-D-ribulose-1-phosphate hydro-lyase, EC 4.2.1.109
   H2O + 5-(methylsulfanyl)-2,3-dioxopentyl phosphate(2-) ⇌ S-methyl-5-thio-D-ribulose 1-phosphate(2-)  (intracellular)
   Genes: THITE_2121828

35. 5-Methylthio-5-deoxy-D-ribose-1-phosphate ketol-isomerase, EC 5.3.1.23
   S-methyl-5-thio-alpha-D-ribose 1-phosphate(2-) ⇌ S-methyl-5-thio-D-ribulose 1-phosphate(2-)  (intracellular)
   Genes: THITE_2117012

36. S-methyl-5'-thioadenosine:phosphate S-methyl-5-thio-alpha-D-ribosyl-transferase, EC 2.4.2.28
   adenine + S-methyl-5-thio-alpha-D-ribose 1-phosphate(2-) ⇌ 5'-S-methyl-5'-thioadenosine + phosphate  (intracellular)
   Genes: THITE_2109773